7,8-dihydroneopterin triphosphate biosynthesis in Kocuria varians

Class: Cofactor biosynthesis. Proteins placed by automatic annotation (unreviewed entries).

Sub-pathway: 7,8-dihydroneopterin triphosphate from GTP
Step 1 of 1: GTP cyclohydrolase I (EC 3.5.4.16). Genes: folE (KVA01_09600, A0A4Y4D0V0), folE (CIB50_0001159, A0A7D7KZV0)
  GTP + H2O = 7,8-dihydroneopterin 3'-triphosphate + formate + H(+) [RHEA:17473]
